# Protein homeostasis > ubiquitin-proteasome system > ubiquitin-fold protein deconjugation > ubiquitin deconjugation > UCH deubiquitinase activities

Organism: Oryza alta
Source: MapMan bin assignment (PLAZA 5.0)

Protein homeostasis > ubiquitin-proteasome system > ubiquitin-fold protein deconjugation > ubiquitin deconjugation > UCH deubiquitinase activities > deubiquitinase (UCH1/2) (4):
GWHGAZTO016833 GWHGAZTO021491 GWHGAZTO068572 GWHGAZTO073106

Protein homeostasis > ubiquitin-proteasome system > ubiquitin-fold protein deconjugation > ubiquitin deconjugation > UCH deubiquitinase activities > deubiquitinase (UCH3) (4):
- GWHGAZTO019852
- GWHGAZTO080408
- GWHGAZTO032001
- GWHGAZTO071506

Identifier: 19.2.3.1.3
Parent bin: Protein homeostasis > ubiquitin-proteasome system > ubiquitin-fold protein deconjugation > ubiquitin deconjugation
Child terms with annotated genes: Protein homeostasis > ubiquitin-proteasome system > ubiquitin-fold protein deconjugation > ubiquitin deconjugation > UCH deubiquitinase activities > deubiquitinase (UCH1/2) (4); Protein homeostasis > ubiquitin-proteasome system > ubiquitin-fold protein deconjugation > ubiquitin deconjugation > UCH deubiquitinase activities > deubiquitinase (UCH3) (4)
